A KEGG organism pathway
Organism: Paracoccidioides brasiliensis (Eukaryotes > Fungi > Ascomycetes > Eurotiomycetes)
Derived from the reference map by orthology, which does not show that the pathway is active here.

## Genes
- PADG_07464: uncharacterized protein [K05643]
- PADG_02031: ATP-binding cassette permease MDL1 [K05657]
- PADG_11784: uncharacterized protein [K05658; EC 7.6.2.2]
- PADG_05835: uncharacterized protein [K05658; EC 7.6.2.2]
- PADG_03125: uncharacterized protein [K05658; EC 7.6.2.2]
- PADG_03258: uncharacterized protein [K05658; EC 7.6.2.2]
- PADG_00103: uncharacterized protein [K05658; EC 7.6.2.2]
- PADG_04891: iron-sulfur clusters transporter atm1, mitochondrial [K05662]
- PADG_05809: ATP-binding cassette glutathione S-conjugate transporter YCF1 [K05665; EC 7.6.2.3]
- PADG_02144: ATP-binding cassette long-chain fatty acid transporter PXA2 [K15628; EC 7.6.2.4]
- PADG_11673: uncharacterized protein [K15628; EC 7.6.2.4]
- PADG_01303: uncharacterized protein [K05681]
- PADG_11752: uncharacterized protein [K05681]
- PADG_04197: uncharacterized protein [K08711]
- PADG_00133: uncharacterized protein [K08711]
- PADG_12014: uncharacterized protein [K08711]
- PADG_06245: uncharacterized protein [K08711]

Name of this pathway: ABC transporters - Paracoccidioides brasiliensis
KEGG pathway pbn02010
Class: Environmental Information Processing > Membrane transport
